Organism: Arsenicicoccus oral taxon 190 F0371, genome GCF_001189535.1 (Actinomycetota); 4 of 9 orthologous groups of one pathway present.

- UbiA, 4-hydroxybenzoate polyprenyltransferase (COG0382; EC 2.5.1.39): ADJ73_RS01515 (WP_050346797.1, 290 aa)
  an all-trans-polyprenyl diphosphate + 4-hydroxybenzoate = a 4-hydroxy-3-(all-trans-polyprenyl)benzoate + diphosphate
- UbiH, 2-polyprenyl-6-methoxyphenol hydroxylase (COG0654; EC 1.14.13.240): ADJ73_RS04135 (WP_050347221.1, 536 aa), ADJ73_RS05920 (WP_050347496.1, 397 aa)
  a 2-(all-trans-polyprenyl)phenol + NADPH + O2 + H(+) = a 3-(all-trans-polyprenyl)benzene-1,2-diol + NADP(+) + H2O
- AarF, Probable protein kinase of UbiI (COG0661): ADJ73_RS08800 (WP_050347971.1, 438 aa)
- UbiG, 2-polyprenyl-6-hydroxyphenol methylase (COG2227; EC 2.1.1.222): ADJ73_RS03435 (WP_050347102.1, 286 aa), ADJ73_RS03565 (WP_050347125.1, 232 aa), ADJ73_RS06550 (WP_050347603.1, 201 aa), ADJ73_RS13395 (WP_050348677.1, 263 aa), ADJ73_RS13635 (WP_050348718.1, 279 aa), ADJ73_RS13720 (WP_253272588.1, 217 aa), ADJ73_RS17430 (WP_050347072.1, 201 aa)
  a 3-(all-trans-polyprenyl)benzene-1,2-diol + S-adenosyl-L-methionine = a 2-methoxy-6-(all-trans-polyprenyl)phenol + S-adenosyl-L-homocysteine + H(+)
Not found in this genome: UbiC (COG3161), UbiD (COG0043), UbiX (COG0163), COQ7 (COG2941), COQ4 (COG5031)

Pathway or system: Ubiquinone biosynthesis.
